Cell cycle - Caulobacter - Candidatus Puniceispirillum marinum
KEGG pathway apb04112
Organism: Candidatus Puniceispirillum marinum (Prokaryotes > Bacteria > Alphaproteobacteria > Puniceispirillum)
Projected from a reference pathway through KEGG orthologs, so not all of it need apply to this organism.
Only part of this genome's gene assignments is listed here.
Class: Cellular Processes > Cell growth and death

## Interactions and regulation (reference wiring, genes placed by orthology)
  SAR116_1558 [dnaA] induces expression of SAR116_0645 [dnaB].
  SAR116_0124 [lon] inhibits SAR116_1667 [ccrM].

## Genes
  SAR116_0124: ATP-dependent protease La [K01338; EC 3.4.21.53]
  SAR116_0122: Protease subunit of ATP-dependent Clp protease [K01358; EC 3.4.21.92]
  SAR116_1558: ATPase [K02313]
  SAR116_0645: Replicative DNA helicase [K02314; EC 5.6.2.3]
  SAR116_2334: Undecaprenyldiphospho-muramoylpentapeptide beta-N-acetylglucosaminyltransferase [K02563; EC 2.4.1.227]
  SAR116_0512: putative membrane-associated zinc metallopeptidase [K11749; EC 3.4.24.-]
  SAR116_1667: DNA methylase N-4/N-6 [K13581; EC 2.1.1.72]
